# PH01001184G0160 targets

Organism: Phyllostachys heterocycla
Source: PlantRegMap
Method: promoter scan with the factor's binding motif, no further support

Genes with the motif in their promoter (537):
PH01000019G2150, PH01002414G0110, PH01001178G0340, PH01000244G0240, PH01005591G0040, PH01000026G0890, PH01001640G0030, PH01003156G0040, PH01001990G0120, PH01001985G0370, PH01000104G0640, PH01000310G0660, PH01001375G0450, PH01000298G0070, PH01001679G0290, PH01000489G0340, PH01005903G0040, PH01001613G0350, PH01000887G0360, PH01000985G0560, PH01000240G0190, PH01001157G0140, PH01001030G0370, PH01004100G0190, PH01001463G0050,
PH01002169G0420, PH01000026G1720, PH01000491G0390, PH01000880G0130, PH01000049G0050, PH01001306G0080, PH01000716G0380, PH01001078G0420, PH01000261G0750, PH01000661G0740, PH01000204G0120, PH01000649G0080, PH01001566G0090, PH01001159G0530, PH01000104G0650, PH01000329G0930, PH01001283G0440, PH01000037G0430, PH01000237G0030, PH01000704G0200, PH01000900G0360, PH01000301G0700, PH01002809G0020, PH01000045G0270, PH01000986G0460,
PH01000321G0230, PH01000693G0210, PH01004941G0100, PH01001418G0290, PH01027893G0010, PH01005559G0020, PH01000046G1670, PH01000791G0850, PH01000740G0850, PH01000227G0720, PH01000797G0130, PH01003087G0190, PH01001140G0400, PH01000703G0370, PH01000640G0730, PH01001517G0230, PH01001961G0020, PH01000563G0620, PH01000644G0030, PH01003154G0180, PH01002728G0290, PH01000395G0710, PH01001109G0060, PH01001143G0020, PH01001880G0230,
PH01001524G0100, PH01001601G0340, PH01001049G0570, PH01000209G0910, PH01000052G0690, PH01000437G0510, PH01002448G0300, PH01001914G0120, PH01003347G0090, PH01000029G1150, PH01000000G2540, PH01000043G0080, PH01000328G0920, PH01002188G0320, PH01000580G0180, PH01001015G0160, PH01002329G0200, PH01001790G0140, PH01000183G0590, PH01000644G0780, PH01001888G0200, PH01003804G0120, PH01000192G0490, PH01003380G0150, PH01000003G2040,
PH01000343G0170, PH01000803G0300, PH01000030G0550, PH01000089G1570, PH01003816G0070, PH01004630G0050, PH01000149G1400, PH01000438G0660, PH01000211G0840, PH01000556G0470, PH01000509G0870, PH01000057G1220, PH01007103G0040, PH01000197G0570, PH01000145G1020, PH01002771G0230, PH01001184G0380, PH01002036G0230, PH01002541G0040, PH01000009G0970, PH01002489G0290, PH01000040G0280, PH01000553G0340, PH01003710G0120, PH01000070G0450,
PH01000078G0220, PH01000781G0130, PH01002026G0070, PH01001102G0470, PH01001215G0450, PH01000097G0820, PH01000033G0230, PH01000261G0530, PH01001429G0420, PH01000087G1160, PH01000433G0070, PH01000224G0170, PH01000290G1100, PH01004948G0090, PH01000520G0340, PH01000336G0700, PH01000188G0230, PH01000502G0350, PH01000267G1460, PH01000932G0150, PH01000246G0420, PH01002960G0070, PH01000188G1160, PH01006147G0050, PH01000161G0830,
PH01000198G1320, PH01002694G0100, PH01000750G0190, PH01053605G0010, PH01000968G0110, PH01001706G0050, PH01000761G0400, PH01000104G1140, PH01004183G0020, PH01000534G0410, PH01000431G0340, PH01000228G0970, PH01000432G0860, PH01007143G0030, PH01017994G0010, PH01000301G0870, PH01000342G1030, PH01000161G0230, PH01001424G0270, PH01004789G0060, PH01000029G0650, PH01000068G0140, PH01000753G0130, PH01003503G0070, PH01000142G0870,
PH01005950G0020, PH01000309G0340, PH01001148G0360, PH01002402G0120, PH01003776G0070, PH01001507G0410, PH01000312G0930, PH01000031G2090, PH01001355G0400, PH01002370G0230, PH01000026G0020, PH01003880G0040, PH01001035G0370, PH01000423G0730, PH01001394G0300, PH01003445G0290, PH01000031G1370, PH01000106G1500, PH01000194G0730, PH01000536G0020, PH01003520G0150, PH01002488G0380, PH01006682G0060, PH01000835G0100, PH01000222G1060,
PH01002744G0040, PH01001363G0520, PH01000041G2300, PH01003417G0160, PH01001910G0380, PH01004000G0140, PH01000400G0520, PH01000304G1020, PH01001824G0310, PH01004221G0070, PH01002825G0210, PH01000531G0720, PH01000877G0620, PH01000756G0290, PH01000029G2250, PH01001811G0230, PH01000483G0380, PH01000520G0330, PH01000496G0220, PH01000597G0590, PH01000748G0470, PH01002946G0050, PH01001641G0280, PH01000003G3730, PH01003116G0060,
PH01000766G0340, PH01002292G0370, PH01001029G0210, PH01001954G0030, PH01000436G0290, PH01000716G0290, PH01000899G0140, PH01001523G0560, PH01000622G0300, PH01000125G0950, PH01003216G0090, PH01001421G0320, PH01000037G2100, PH01000126G1470, PH01004889G0040, PH01000866G0550, PH01000387G0730, PH01000156G0690, PH01001491G0460, PH01000919G0460, PH01001832G0290, PH01000585G0690, PH01000257G0700, PH01000046G1830, PH01000043G2130,
PH01001030G0220, PH01000000G5090, PH01003440G0020, PH01002497G0180, PH01000268G0700, PH01006977G0040, PH01001228G0140, PH01000729G0240, PH01000276G0830, PH01000062G1700, PH01002444G0150, PH01000218G1040, PH01000233G0340, PH01001507G0560, PH01001725G0200, PH01002611G0150, PH01000440G0530, PH01002293G0100, PH01000302G0440, PH01000418G0710, PH01003523G0190, PH01000200G0890, PH01000496G0500, PH01001141G0550, PH01000215G0810,
PH01000443G0160, PH01000058G1610, PH01000812G0040, PH01000016G0280, PH01000876G0250, PH01001372G0050, PH01001431G0100, PH01003393G0080, PH01007071G0030, PH01000156G0810, PH01001066G0170, PH01001516G0240, PH01000145G1080, PH01001042G0390, PH01002795G0160, PH01003811G0160, PH01000746G0310, PH01000068G1830, PH01001155G0170, PH01001224G0090, PH01004832G0100, PH01002767G0210, PH01001572G0270, PH01000031G0310, PH01002176G0130,
PH01000040G0370, PH01000107G1600, PH01000095G0370, PH01001790G0150, PH01001552G0200, PH01000387G0600, PH01000819G0300, PH01000578G0580, PH01000353G0450, PH01001042G0160, PH01000083G0260, PH01000023G1950, PH01003030G0110, PH01000056G1780, PH01000290G0250, PH01002117G0120, PH01000011G2100, PH01000012G1020, PH01000247G0440, PH01000274G0990, PH01000970G0600, PH01002844G0060, PH01005513G0010, PH01000305G0020, PH01000561G0770,
PH01004912G0070, PH01000385G0110, PH01001603G0450, PH01000357G0760, PH01001318G0290, PH01002498G0210, PH01003100G0090, PH01000674G0530, PH01002871G0160, PH01002189G0080, PH01000017G2160, PH01001139G0200, PH01001887G0200, PH01008349G0010, PH01007776G0030, PH01000154G0230, PH01000853G0110, PH01000316G0160, PH01001857G0140, PH01000034G0070, PH01000386G0880, PH01000483G0460, PH01000422G0320, PH01002465G0050, PH01001814G0190,
PH01001026G0710, PH01001314G0230, PH01000740G0630, PH01000830G0420, PH01000057G1660, PH01000472G0230, PH01000551G0090, PH01000036G0300, PH01003563G0170, PH01000748G0300, PH01000918G0580, PH01000069G0890, PH01157230G0010, PH01004356G0190, PH01002256G0060, PH01002934G0100, PH01001094G0160, PH01000227G0950, PH01002343G0100, PH01000000G4340, PH01000017G2270, PH01001832G0330, PH01001327G0090, PH01000673G0600, PH01000033G0840,
PH01004006G0080, PH01000123G0110, PH01001458G0130, PH01000949G0570, PH01003445G0010, PH01000547G0050, PH01000535G0380, PH01003415G0190, PH01003269G0080, PH01000918G0270, PH01002516G0330, PH01000019G2230, PH01003805G0010, PH01003894G0070, PH01000740G0550, PH01000045G1430, PH01000441G0580, PH01004610G0130, PH01001414G0220, PH01000106G0720, PH01002207G0260, PH01001508G0160, PH01000010G1590, PH01003433G0030, PH01000537G0850,
PH01005385G0080, PH01002743G0100, PH01001001G0360, PH01000206G1090, PH01002098G0290, PH01002081G0070, PH01000142G0490, PH01000115G1470, PH01000278G0200, PH01000778G0350, PH01001155G0120, PH01000086G1010, PH01000176G0610, PH01001283G0080, PH01001622G0430, PH01000921G0350, PH01000078G1590, PH01001650G0130, PH01000225G1300, PH01000836G0090, PH01002611G0190, PH01001429G0280, PH01002174G0060, PH01001495G0220, PH01000013G0080,
PH01005741G0050, PH01002145G0090, PH01000074G1000, PH01001315G0360, PH01003190G0060, PH01003671G0100, PH01004552G0110, PH01000318G0600, PH01000740G0860, PH01002656G0050, PH01000840G0410, PH01000158G1070, PH01000519G0700, PH01000055G1270, PH01000600G0350, PH01000042G0620, PH01000082G0850, PH01000718G0350, PH01000025G0930, PH01002597G0200, PH01000115G1340, PH01002626G0120, PH01000440G0540, PH01000054G0810, PH01001220G0630,
PH01003345G0100, PH01003065G0070, PH01000708G0120, PH01000008G1540, PH01001068G0380, PH01000365G0420, PH01005144G0100, PH01001571G0290, PH01000261G1230, PH01003162G0120, PH01000255G1090, PH01000925G0400, PH01000185G0390, PH01000009G1290, PH01000523G0480, PH01003949G0090, PH01001082G0140, PH01000129G0320, PH01002417G0100, PH01000165G0120, PH01003525G0010, PH01001343G0210, PH01003304G0200, PH01000014G0390, PH01001113G0650,
PH01001827G0470, PH01001573G0330, PH01000957G0620, PH01000131G1240, PH01000055G0860, PH01002336G0170, PH01005242G0030, PH01000114G1020, PH01002980G0030, PH01000338G0010, PH01000311G0170, PH01000255G1080, PH01002240G0140, PH01001300G0350, PH01001599G0310, PH01000087G0240, PH01000043G0370, PH01000009G2390, PH01004881G0020, PH01000133G0750, PH01000173G0700, PH01000955G0510, PH01000301G0100, PH01000780G0500, PH01002545G0280,
PH01001558G0390, PH01000447G0790, PH01000061G0670, PH01000033G0120, PH01002768G0040, PH01007504G0010, PH01000004G1850, PH01000438G0320, PH01002392G0200, PH01001466G0410, PH01000253G0120, PH01000300G0650, PH01000280G0980, PH01001329G0010, PH01000089G1620, PH01000062G1530, PH01003725G0160, PH01000003G0470, PH01004032G0050, PH01000399G0290, PH01007660G0010, PH01001982G0120, PH01000062G1990, PH01000054G2010, PH01001938G0310,
PH01001482G0290, PH01003810G0040, PH01003175G0220, PH01003326G0150, PH01003175G0110, PH01001720G0330, PH01000155G0770, PH01000263G0680, PH01009877G0010, PH01000462G0170, PH01000361G0360, PH01000066G0020
